One subsystem of EMBL GEMs Nocardiopsis lucentensis DSM 44048, a genome-scale metabolic model of Nocardiopsis lucentensis DSM 44048: 3 reactions and 4 genes.
The model file names no subsystems; reactions are grouped by the subsystem or pathway that their identifiers have in BiGG, VMH, KEGG or MetaCyc, so a group may be only a fragment of its pathway.

1. Acetoin dehydrogenase, EC 1.1.1.303
   NAD+ + R Acetoin → H+ + NADH + Diacetyl  (cytosol)
   Genes: WP_017597808.1

2. Acetoin dehydrogenase
   NADP+ + R Acetoin → H+ + NADPH + Diacetyl  (cytosol)
   Genes: WP_017597808.1

3. HCO3 equilibration reaction, EC 4.2.1.1
   CO2 + H2O ⇌ H+ + Bicarbonate  (cytosol)
   Genes: WP_017597149.1 or WP_017597876.1 or WP_026127558.1 (can also be spontaneous)

Subsystem: Butanoate metabolism